Pathway: Limonene and pinene degradation - Thermomonospora curvata
KEGG pathway tcu00903
Organism: Thermomonospora curvata (Prokaryotes > Bacteria > Actinomycetota > Thermomonospora)
The steps and any description are KEGG's general ones. This genome's genes are matched to them by orthology.
Class: Metabolism > Metabolism of terpenoids and polyketides

[Reactions]
  (3S,6R)-6-Isopropenyl-3-methyl-2-oxo-oxepanone => (5R)-6-Hydroxy-5-isopropenyl-2-methylhexanoate. (3S,6R)-6-Isopropenyl-3-methyl-2-oxo-oxepanone + H2O <=> (5R)-6-Hydroxy-5-isopropenyl-2-methylhexanoate (R06391, EC 3.1.1.83). Catalysed by epsilon-lactone hydrolase: Tcur_1094, Tcur_2742, Tcur_4453.
  (4R,7R)-4-Isopropenyl-7-methyl-2-oxo-oxepanone => (3R)-6-Hydroxy-3-isopropenyl-heptanoate. (4R,7R)-4-Isopropenyl-7-methyl-2-oxo-oxepanone + H2O <=> (3R)-6-Hydroxy-3-isopropenyl-heptanoate (R06390, EC 3.1.1.83). Catalysed by epsilon-lactone hydrolase: Tcur_1094, Tcur_2742, Tcur_4453.
  Perillyl aldehyde => Perillic acid. Perillyl aldehyde + H2O + NAD+ <=> Perillic acid + NADH + H+ (R06366, EC 1.2.1.3). Catalysed by aldehyde dehydrogenase (NAD+): Tcur_2580, Tcur_0851, Tcur_1827.
  (3S,6S)-6-Isopropenyl-3-methyl-2-oxo-oxepanone => (5S)-6-Hydroxy-5-isopropenyl-2-methylhexanoate. (3S,6S)-6-Isopropenyl-3-methyl-2-oxo-oxepanone + H2O <=> (5S)-6-Hydroxy-5-isopropenyl-2-methylhexanoate (R06393, EC 3.1.1.83). Catalysed by epsilon-lactone hydrolase: Tcur_1094, Tcur_2742, Tcur_4453.
  (4S,7R)-4-Isopropenyl-7-methyl-2-oxo-oxepanone => (3S)-6-Hydroxy-3-isopropenyl-heptanoate. (4S,7R)-4-Isopropenyl-7-methyl-2-oxo-oxepanone + H2O <=> (3S)-6-Hydroxy-3-isopropenyl-heptanoate (R06392, EC 3.1.1.83). Catalysed by epsilon-lactone hydrolase: Tcur_1094, Tcur_2742, Tcur_4453.
